# Sp_123000_huqx targets (part 2 of 4)

Organism: Spinacia oleracea
Source: PlantRegMap
Method: promoter scan with the factor's binding motif, no further support

Genes with the motif in their promoter, continued:
Sp_053590_purn, Sp_053640_tzss, Sp_053650_ikcg, Sp_053670_omjn, Sp_053690_wmww, Sp_053731z1950, Sp_053751z1953, Sp_053760_rjkf, Sp_053770_jxfc, Sp_053830_fwwg, Sp_053941z1957, Sp_053991z1958, Sp_054020_nmdi, Sp_054021z1959, Sp_054030_osfm, Sp_054040_cmic, Sp_054060_txif, Sp_054130_oktc, Sp_054140_krjo, Sp_054141z1961, Sp_054150_nkzk, Sp_054160_ruit, Sp_054170_onud, Sp_054171z1964, Sp_054171z1965,
Sp_054180_sjxk, Sp_054190_wopx, Sp_054200_twcc, Sp_054261z1970, Sp_054271z1971, Sp_054291z1973, Sp_054320_mjwh, Sp_054330_xoks, Sp_054350_swxt, Sp_054381z1977, Sp_054540_fhrj, Sp_054570_ynad, Sp_054580_epqi, Sp_054650_innh, Sp_054680_kcfz, Sp_054790_xkjy, Sp_054820_cjoo, Sp_054830_drmc, Sp_054860_zfwh, Sp_054890_rahc, Sp_054910_xowc, Sp_054940_ktxu, Sp_055100_cjzj, Sp_055140_khno, Sp_055180_jnzu,
Sp_055220_hywq, Sp_055230_wtkc, Sp_055300_nrpr, Sp_055320_nnhk, Sp_055370_ykik, Sp_055460_jjhw, Sp_055491z2007, Sp_055510_yqfe, Sp_055530_kksp, Sp_055560_adtg, Sp_055650_fznp, Sp_055660_rras, Sp_055700_wiwe, Sp_055730_rfdh, Sp_055750_ydqe, Sp_055780_orsj, Sp_055790_wyuw, Sp_055810_tedm, Sp_055850_xqpd, Sp_055890_dazz, Sp_055931z2015, Sp_056001z2021, Sp_056121z2025, Sp_056150_tfii, Sp_056170_xyrd,
Sp_056240_sdei, Sp_056250_iudq, Sp_056290_jgyr, Sp_056340_iarj, Sp_056360_qqge, Sp_056370_yddw, Sp_056380_ozhy, Sp_056381z2031, Sp_056410_cffr, Sp_056420_papo, Sp_056440_uqyh, Sp_056460_mctm, Sp_056470_tojo, Sp_056480_egqy, Sp_056490_wiuz, Sp_056500_amqm, Sp_056560_gowq, Sp_056650_azoa, Sp_056670_ocod, Sp_056680_yywt, Sp_056700_tycm, Sp_056750_mijq, Sp_056810_quiy, Sp_056840_qidc, Sp_057030_ncoe,
Sp_057080_zuji, Sp_057210_wxdz, Sp_057250_jdta, Sp_057270_jteo, Sp_057281z2066, Sp_057281z2070, Sp_057310_emks, Sp_057340_mrdx, Sp_057391z2078, Sp_057431z2080, Sp_057500_ramm, Sp_057550_qdpm, Sp_057750_awpj, Sp_057760_iqui, Sp_057800_qntg, Sp_057820_dwmw, Sp_057840_eqzm, Sp_057850_zgnu, Sp_057870_tqsi, Sp_057890_zmhw, Sp_057900_hejj, Sp_057910_imqh, Sp_057930_cwtc, Sp_058180_tsqz, Sp_058190_utrs,
Sp_058230_ygyd, Sp_058290_dhqi, Sp_058291z2112, Sp_058320_uqzm, Sp_058330_opgn, Sp_058340_owmy, Sp_058400_ecdj, Sp_058420_zktk, Sp_058421z2118, Sp_058440_prhw, Sp_058470_aory, Sp_058600_crcc, Sp_058610_rzdf, Sp_058630_zgho, Sp_058710_jezy, Sp_058720_rnuh, Sp_058721z2127, Sp_058760_ggkf, Sp_058770_pnae, Sp_058820_mray, Sp_058830_ukpr, Sp_058880_sjkq, Sp_058970_ctfc, Sp_059000_ixei, Sp_059010_chuj,
Sp_059040_hwjf, Sp_059050_frdp, Sp_059070_cwwd, Sp_059090_uigq, Sp_059130_djnj, Sp_059170_rqsy, Sp_059250_fqma, Sp_059270_wfco, Sp_059320_mnuj, Sp_059370_qgrm, Sp_059420_ttqf, Sp_059450_sgpn, Sp_059480_kogt, Sp_059510_ksro, Sp_059521z2138, Sp_059531z2139, Sp_059540_jpwz, Sp_059640_wuom, Sp_059650_orky, Sp_059740_zych, Sp_059750_assr, Sp_059780_wgek, Sp_059890_ydmw, Sp_059910_zgyy, Sp_059930_hofk,
Sp_059940_wxez, Sp_059960_wucs, Sp_059970_ayqy, Sp_059980_jtde, Sp_060010_uutt, Sp_060060_gntj, Sp_060100_cdhf, Sp_060110_kocy, Sp_060150_xnrd, Sp_060160_qrfu, Sp_060190_nsuj, Sp_060210_rqms, Sp_060290_ugrw, Sp_060310_kmds, Sp_060370_ttcu, Sp_060390_jaup, Sp_060400_tkam, Sp_060460_fefj, Sp_060470_ohxt, Sp_060490_xmty, Sp_060500_iuqc, Sp_060520_sjdg, Sp_060530_sxdk, Sp_060531z2171, Sp_060600_wmar,
Sp_060690_xygm, Sp_060750_hhiy, Sp_060760_chpf, Sp_060770_troq, Sp_060780_uefn, Sp_060820_mnkg, Sp_060840_hcxm, Sp_060870_ayep, Sp_060930_wnri, Sp_060960_qsgy, Sp_061000_puiq, Sp_061210_ojgo, Sp_061280_hewz, Sp_061290_ewdn, Sp_061300_gxww, Sp_061320_nafw, Sp_061330_cpis, Sp_061340_haje, Sp_061410_gexk, Sp_061420_eioi, Sp_061440_qcgx, Sp_061540_fneu, Sp_061560_tsik, Sp_061660_wxwk, Sp_061670_eeji,
Sp_061720_qrku, Sp_061760_atuk, Sp_061840_ngam, Sp_062000_qsae, Sp_062080_phky, Sp_062100_jgme, Sp_062140_ydya, Sp_062260_kxsf, Sp_062261z2214, Sp_062261z2215, Sp_062290_kzjp, Sp_062380_egqt, Sp_062420_aisx, Sp_062430_awrc, Sp_062440_ojur, Sp_062460_pafu, Sp_062530_ndmc, Sp_062580_ojqr, Sp_062601z2222, Sp_062650_gngf, Sp_062660_tkzf, Sp_062691z2225, Sp_062711z2231, Sp_062720_ongm, Sp_062770_jsdg,
Sp_062780_spxw, Sp_062830_cahp, Sp_062860_sxat, Sp_062900_rxgj, Sp_062940_xzqd, Sp_062990_kkia, Sp_063000_xapr, Sp_063080_tirx, Sp_063090_jhxo, Sp_063120_gosg, Sp_063130_eghc, Sp_063250_pxnk, Sp_063300_rrfo, Sp_063380_prjc, Sp_063430_pqjh, Sp_063540_spqj, Sp_063550_ojkt, Sp_063650_qygm, Sp_063680_mpqw, Sp_063760_cifq, Sp_063801z2254, Sp_063840_txwp, Sp_063850_pomp, Sp_063870_uttq, Sp_063891z2255,
Sp_063891z2256, Sp_063911z2265, Sp_063950_sani, Sp_063961z2266, Sp_064060_taeu, Sp_064080_rpwm, Sp_064131z2273, Sp_064150_yknx, Sp_064170_aizt, Sp_064180_omkr, Sp_064191z2278, Sp_064250_kwze, Sp_064270_iety, Sp_064350_wcnd, Sp_064370_tciz, Sp_064380_tshp, Sp_064390_nznp, Sp_064420_ekjt, Sp_064520_npas, Sp_064630_dqog, Sp_064680_jesk, Sp_064741z2294, Sp_064800_ekcp, Sp_064840_chzu, Sp_064860_rhru,
Sp_064880_zunm, Sp_064970_oioz, Sp_065000_ajgu, Sp_065010_zqdw, Sp_065040_fsoy, Sp_065100_ujja, Sp_065110_csuj, Sp_065130_xsms, Sp_065190_acgo, Sp_065210_zdrs, Sp_065220_qncf, Sp_065380_axme, Sp_065391z2313, Sp_065391z2314, Sp_065440_hjdq, Sp_065470_uotw, Sp_065600_ypga, Sp_065630_mptu, Sp_065640_xypg, Sp_065660_rekh, Sp_065670_akgx, Sp_065700_esgu, Sp_065720_kurn, Sp_065730_jzhc, Sp_065751z2321,
Sp_065780_wzad, Sp_065820_kjou, Sp_065830_yuec, Sp_065910_gfcu, Sp_066070_tzqa, Sp_066140_rgkm, Sp_066190_ewgc, Sp_066191z2335, Sp_066240_rqjm, Sp_066250_zgdd, Sp_066330_zamk, Sp_066390_dfex, Sp_066430_sftq, Sp_066440_dzfq, Sp_066450_wifx, Sp_066460_qnri, Sp_066490_dujg, Sp_066500_megm, Sp_066541z2350, Sp_066560_hgjn, Sp_066570_oipa, Sp_066580_wmtd, Sp_066610_imyu, Sp_066670_eytc, Sp_066780_khjy,
Sp_066800_giez, Sp_066840_mjnm, Sp_066870_iuhe, Sp_066880_ofay, Sp_066970_zmxi, Sp_067050_epra, Sp_067070_kpmd, Sp_067110_xmdk, Sp_067130_muig, Sp_067180_yuqe, Sp_067250_rfzw, Sp_067310_pfrs, Sp_067320_osgz, Sp_067370_hasi, Sp_067380_wguk, Sp_067430_snsg, Sp_067480_zxcr, Sp_067500_jgex, Sp_067520_hnde, Sp_067570_ahmf, Sp_067571z2370, Sp_067630_yyhg, Sp_067660_ujpt, Sp_067670_petd, Sp_067780_yjhg,
Sp_067810_dguy, Sp_067830_kzpy, Sp_067850_mswm, Sp_067870_qcny, Sp_067900_soyf, Sp_067910_azeh, Sp_067930_idjg, Sp_067950_ohjy, Sp_067960_onsg, Sp_068010_dwwe, Sp_068070_suto, Sp_068150_xuod, Sp_068210_yuio, Sp_068260_fhxg, Sp_068371z2395, Sp_068390_rgap, Sp_068470_qojh, Sp_068481z2397, Sp_068490_qhfh, Sp_068500_rmfu, Sp_068550_tdor, Sp_068560_xxfe, Sp_068561z2400, Sp_068590_wasq, Sp_068620_asga,
Sp_068630_wpzh, Sp_068640_megp, Sp_068670_zoqj, Sp_068680_sfjh, Sp_068740_kuop, Sp_068750_soez, Sp_068760_tkdd, Sp_069020_iqsw, Sp_069050_ofnu, Sp_069060_mdte, Sp_069140_xtjr, Sp_069150_qkwa, Sp_069170_iyiy, Sp_069180_popd, Sp_069200_xcww, Sp_069220_pcpn, Sp_069361z2419, Sp_069380_grqa, Sp_069390_cpwt, Sp_069410_tkgp, Sp_069450_gcjf, Sp_069460_scyo, Sp_069470_jdou, Sp_069511z2423, Sp_069630_omox,
Sp_069650_ypxf, Sp_069670_rujm, Sp_069680_ifdh, Sp_069690_gacu, Sp_069691z2425, Sp_069760_trmk, Sp_069790_dton, Sp_069800_ofqf, Sp_069850_gtip, Sp_069880_twsj, Sp_069900_oncn, Sp_070070_xooc, Sp_070080_qwzk, Sp_070090_yfuh, Sp_070101z2437, Sp_070110_pujg, Sp_070120_efam, Sp_070140_cnyr, Sp_070150_suzc, Sp_070161z2441, Sp_070310_ryxi, Sp_070320_djmg, Sp_070340_qurf, Sp_070380_scii, Sp_070410_afae,
Sp_070511z2449, Sp_070511z2451, Sp_070530_eiqd, Sp_070571z2458, Sp_070680_doyh, Sp_070750_hhxi, Sp_070770_cyqi, Sp_070860_znjm, Sp_071080_rkqw, Sp_071110_unah, Sp_071140_msry, Sp_071160_yrmw, Sp_071210_aukg, Sp_071220_xdnd, Sp_071260_xgmn, Sp_071320_ekpp, Sp_071400_sipo, Sp_071430_ssck, Sp_071450_mpfn, Sp_071500_shoz, Sp_071560_rtxq, Sp_071570_rhwp, Sp_071600_ifwj, Sp_071630_wtud, Sp_071640_xjkt,
Sp_071660_rriz, Sp_071680_qcwx, Sp_071690_nyxs, Sp_071730_rywn, Sp_071760_neoa, Sp_071820_awat, Sp_071830_nwhj, Sp_071840_nwda, Sp_071850_zuij, Sp_071890_xrps, Sp_071901z2510, Sp_071910_mymn, Sp_071911z2511, Sp_071941z2519, Sp_071980_meee, Sp_071990_apnk, Sp_072050_qzmh, Sp_072101z2525, Sp_072110_mwiu, Sp_072130_wpkz, Sp_072151z2529, Sp_072151z2530, Sp_072230_dtom, Sp_072340_uoit, Sp_072350_yyue,
Sp_072370_nerh, Sp_072390_urpi, Sp_072400_ijms, Sp_072410_xmke, Sp_072430_cpgz, Sp_072480_srgo, Sp_072550_kngx, Sp_072560_fdtc, Sp_072580_ozny, Sp_072590_smpz, Sp_072630_nkfk, Sp_072670_emyw, Sp_072710_hkho, Sp_072740_rthm, Sp_072750_ujxs, Sp_072780_xatg, Sp_072830_ukyi, Sp_072841z2544, Sp_072860_urpo, Sp_072871z2554, Sp_072950_twri, Sp_072970_gdai, Sp_073030_gzxc, Sp_073050_wijn, Sp_073060_curf,
Sp_073110_knoh, Sp_073120_wkmn, Sp_073140_pupn, Sp_073150_yskr, Sp_073210_oakz, Sp_073260_kiyo, Sp_073270_hmaq, Sp_073370_ggws, Sp_073380_gznq, Sp_073390_iiqd, Sp_073420_jwid, Sp_073430_uuws, Sp_073450_qsty, Sp_073500_mwyk, Sp_073560_tirp, Sp_073600_sxhd, Sp_073710_rgmq, Sp_073750_sddz, Sp_073770_ydmd, Sp_073771z2578, Sp_073810_hwom, Sp_073820_itxf, Sp_073890_nidq, Sp_073891z2584, Sp_073900_qpfh,
Sp_073950_cfcx, Sp_074030_ntxt, Sp_074110_ozwj, Sp_074120_ejqk, Sp_074170_gezz, Sp_074210_aukk, Sp_074350_typp, Sp_074450_izgm, Sp_074460_ynai, Sp_074480_jjst, Sp_074490_tefy, Sp_074500_uxss, Sp_074510_hzhj, Sp_074630_ygho, Sp_074790_auhq, Sp_074810_agcn, Sp_074820_wfsx, Sp_074930_fgiw, Sp_074940_ymcx, Sp_074991z2611, Sp_075010_riay, Sp_075030_xjtu, Sp_075050_rnth, Sp_075141z2619, Sp_075180_rzyq,
Sp_075260_sqaj, Sp_075261z2630, Sp_075280_qccq, Sp_075290_drwx, Sp_075340_remn, Sp_075350_wcme, Sp_075380_qior, Sp_075410_dyce, Sp_075430_opzh, Sp_075440_mero, Sp_075451z2652, Sp_075460_tkdn, Sp_075490_nzjy, Sp_075510_rjes, Sp_075531z2657, Sp_075540_njwm, Sp_075600_kxpq, Sp_075620_pcsq, Sp_075630_cyhh, Sp_075640_kgnt, Sp_075720_wnni, Sp_075730_usxi, Sp_075750_ykge, Sp_075830_oeyc, Sp_075860_ghyf,
Sp_075870_pinw, Sp_075971z2670, Sp_075990_rmxu, Sp_076000_peqx, Sp_076010_snhm, Sp_076020_hyxj, Sp_076030_azqe, Sp_076060_ozzg, Sp_076080_nmxq, Sp_076100_chnz, Sp_076120_jsgg, Sp_076151z2674, Sp_076160_hiqr, Sp_076190_qqxu, Sp_076200_ioxk, Sp_076230_xpcr, Sp_076240_tomm, Sp_076310_tddd, Sp_076410_jtan, Sp_076490_fwwr, Sp_076510_ytkf, Sp_076530_dxwz, Sp_076680_jzqr, Sp_076710_aymk, Sp_076730_diwc,
Sp_076800_fifo, Sp_076820_zpkz, Sp_076850_puku, Sp_076890_tmws, Sp_076900_spkg, Sp_076910_kgxq, Sp_076970_gxzp, Sp_077001z2677, Sp_077010_zkxd, Sp_077020_wgsx, Sp_077040_kyum, Sp_077060_ucsn, Sp_077150_ssmf, Sp_077210_ihtq, Sp_077270_ttcz, Sp_077340_xxuf, Sp_077380_dhrx, Sp_077400_amap, Sp_077410_niig, Sp_077430_dcna, Sp_077440_iixf, Sp_077450_mhmq, Sp_077500_jzet, Sp_077530_kknz, Sp_077550_yisi,
Sp_077610_eqxc, Sp_077640_fdcd, Sp_077690_ufcn, Sp_077710_wsnm, Sp_077730_eqpc, Sp_077780_zxnk, Sp_077830_kxox, Sp_077860_suoz, Sp_077871z2692, Sp_077931z2697, Sp_077940_oifn, Sp_077970_usqm, Sp_078000_hnxy, Sp_078120_idxc, Sp_078190_gsrg, Sp_078230_domy, Sp_078260_mmny, Sp_078420_mwsy, Sp_078430_ccwd, Sp_078610_ziqg, Sp_078630_tytd, Sp_078660_pmqc, Sp_078690_qrtz, Sp_078700_aiia, Sp_078720_pjwq,
Sp_078730_emez, Sp_078800_owxz, Sp_078890_ahzz, Sp_078900_gpnd, Sp_078950_drdz, Sp_078990_tykx, Sp_079010_wfec, Sp_079060_uifh, Sp_079070_pcnt, Sp_079081z2741, Sp_079090_qcak, Sp_079270_oipz, Sp_079280_pfcp, Sp_079350_kngz, Sp_079370_koth, Sp_079410_kgmn, Sp_079450_owoq, Sp_079490_yygr, Sp_079570_jjtp, Sp_079580_zhwh, Sp_079620_nrmn, Sp_079660_arxw, Sp_079671z2764, Sp_079680_ttnc, Sp_079760_trdd,
Sp_079770_wgew, Sp_079780_cgzh, Sp_079811z2773, Sp_079820_rpgn, Sp_079880_nwyj, Sp_079951z2781, Sp_080080_ttpg, Sp_080160_dscw, Sp_080170_gawt, Sp_080200_mtzi, Sp_080240_hwcy, Sp_080300_qmhe, Sp_080351z2793, Sp_080360_wsmc, Sp_080410_hpqw, Sp_080450_iheh, Sp_080460_rewo, Sp_080480_edmo, Sp_080500_tiou, Sp_080550_nsnz, Sp_080560_hncm, Sp_080660_egdm, Sp_080690_mgfm, Sp_080710_xyag, Sp_080820_styp,
Sp_080840_paww, Sp_080850_nrwg, Sp_080990_cdsz, Sp_081000_gwez, Sp_081010_gkdd, Sp_081050_yyoa, Sp_081051z2833, Sp_081110_exay, Sp_081160_ywjz, Sp_081170_fawx, Sp_081210_rnzd, Sp_081260_ngze, Sp_081281z2841, Sp_081330_gyhg, Sp_081340_gimh, Sp_081500_ggre, Sp_081510_rrxf, Sp_081530_scku, Sp_081540_acud, Sp_081580_mzuo, Sp_081601z2859, Sp_081630_zsfs, Sp_081791z2890, Sp_081890_cdha, Sp_081900_gyfp,
Sp_081910_pqhf, Sp_081930_xqwm, Sp_081990_ffgm, Sp_082000_pjxp, Sp_082020_musr, Sp_082080_mcir, Sp_082101z2894, Sp_082111z2896, Sp_082190_udsy, Sp_082200_juke, Sp_082210_ppiw, Sp_082220_yixo, Sp_082300_rpoo, Sp_082320_uuzw, Sp_082370_mmkk, Sp_082460_ojsx, Sp_082470_hacm, Sp_082480_wnjk, Sp_082520_uijj, Sp_082570_ruff, Sp_082610_fsio, Sp_082670_gaee, Sp_082690_qaiz, Sp_082730_soqj, Sp_082750_gduw,
Sp_082760_khfc, Sp_082770_zfhh, Sp_082790_jhge, Sp_082801z2916, Sp_082801z2917, Sp_082810_kpyr, Sp_082860_ctsq, Sp_082861z2919, Sp_082880_ujgq, Sp_082910_koog, Sp_082981z2924, Sp_083040_eywc, Sp_083120_kagc, Sp_083150_odzd, Sp_083160_owmx, Sp_083190_apoc, Sp_083260_kpyo, Sp_083300_fdmk, Sp_083420_zmej, Sp_083421z2935, Sp_083430_mfcf, Sp_083450_fetr, Sp_083500_skgc, Sp_083520_cdao, Sp_083530_gyrt,
Sp_083541z2976, Sp_083571z2977, Sp_083590_arnq, Sp_083600_yszm, Sp_083690_srsh, Sp_083730_xeck, Sp_083740_xirn, Sp_083770_occj, Sp_083840_scqm, Sp_083870_fzku, Sp_083890_ccxs, Sp_083970_hthw, Sp_083990_kpue, Sp_084031z2985, Sp_084050_qujo, Sp_084070_tqgn, Sp_084090_posh, Sp_084100_jkjf, Sp_084120_nymi, Sp_084170_egjy, Sp_084250_uteu, Sp_084300_nxga, Sp_084320_cqpj, Sp_084430_rydi, Sp_084520_edph,
Sp_084581z2994, Sp_084590_xpse, Sp_084610_zrdy, Sp_084620_wiim, Sp_084680_tfpt, Sp_084710_zpfp, Sp_084720_kpfu, Sp_084730_zicc, Sp_084741z2998, Sp_084741z3000, Sp_084750_uiuh, Sp_084810_uyjr, Sp_084820_cqxg, Sp_084870_wsxd, Sp_084910_ngeu, Sp_084930_mini, Sp_084960_mwyp, Sp_085001z3008, Sp_085010_jwpw, Sp_085020_upgj, Sp_085030_tdnr, Sp_085110_xctz, Sp_085170_thaq, Sp_085200_coqs, Sp_085280_uxwe,
Sp_085300_mpin, Sp_085320_zfxr, Sp_085330_zifo, Sp_085390_raxs, Sp_085400_xghc, Sp_085420_cxcf, Sp_085430_zyef, Sp_085480_fpin, Sp_085500_spky, Sp_085540_tcdn, Sp_085621z3030, Sp_085630_fshk, Sp_085730_nzds, Sp_085740_cpjn, Sp_085750_fcty, Sp_085800_rqwr, Sp_085820_zuqu, Sp_085870_uura, Sp_085890_exmk, Sp_085901z3045, Sp_085910_nhpo, Sp_085920_amst, Sp_085950_eiaf, Sp_085970_tmrk, Sp_085980_jdts,
Sp_086080_qptq, Sp_086100_nogn, Sp_086120_ytdf, Sp_086220_tdhx, Sp_086300_wkii, Sp_086330_pntz, Sp_086370_xkiw, Sp_086401z3066, Sp_086410_jkai, Sp_086440_hpsg, Sp_086450_uasc, Sp_086510_tjgw, Sp_086530_hkee, Sp_086560_hutm, Sp_086570_otep, Sp_086580_acww, Sp_086630_trrj, Sp_086660_qgdm, Sp_086690_rtfa, Sp_086711z3075, Sp_086750_wfno, Sp_086770_dase, Sp_086780_wqjj, Sp_086800_wews, Sp_086830_opiq,
Sp_086850_uxun, Sp_086851z3083, Sp_086870_ozoa, Sp_086890_iamo, Sp_086930_ypde, Sp_086990_mjok, Sp_087040_qeaj, Sp_087050_wdin, Sp_087060_teoz, Sp_087090_ocij, Sp_087130_tcqj, Sp_087150_qgei, Sp_087151z3089, Sp_087170_mnng, Sp_087240_sodh, Sp_087290_dtqw, Sp_087340_djmx, Sp_087390_ewqd, Sp_087400_mhdw, Sp_087410_adak, Sp_087440_cndx, Sp_087480_dryq, Sp_087510_gkqg, Sp_087530_pein, Sp_087550_arin,
Sp_087640_gkrd, Sp_087670_pyci, Sp_087700_ojen, Sp_087710_mwyx, Sp_087730_kqtx, Sp_087780_requ, Sp_087781z3103, Sp_087800_resx, Sp_087820_zwzg, Sp_087850_gzne, Sp_087890_qxaw, Sp_088020_turr, Sp_088030_kshq, Sp_088050_sdin, Sp_088080_swuu, Sp_088120_jtjn, Sp_088130_qukj, Sp_088180_dpuw, Sp_088190_awzy, Sp_088220_wwpy, Sp_088230_tjow, Sp_088351z3118, Sp_088380_sjdj, Sp_088450_jqxr, Sp_088510_fdoz,
Sp_088560_mfys, Sp_088600_aseg, Sp_088610_qrwj, Sp_088640_inex, Sp_088670_jhte, Sp_088700_tjye, Sp_088830_andu, Sp_088850_oxrt, Sp_088870_priu, Sp_088880_uogk, Sp_088950_hqqn, Sp_088951z3136, Sp_089060_ikyk, Sp_089080_ymyx, Sp_089090_qymp, Sp_089160_atpw, Sp_089170_coeu, Sp_089260_ohpi, Sp_089270_ftsr, Sp_089430_trtn, Sp_089630_hwtq, Sp_089640_zjyj, Sp_089670_ongz, Sp_089710_cfzr, Sp_089720_mgkn,
Sp_089750_scwm, Sp_089760_idgq, Sp_089870_shwi, Sp_089881z3161, Sp_089910_sxcq, Sp_090050_unkw, Sp_090070_ddgc, Sp_090080_mdrt, Sp_090160_noes, Sp_090170_ztsd, Sp_090261z3173, Sp_090270_hisi, Sp_090310_gxxi, Sp_090320_qfne, Sp_090340_jwhp, Sp_090360_cikx, Sp_090490_jqeq, Sp_090520_wziz, Sp_090600_qecz, Sp_090650_yxdc, Sp_090651z3199, Sp_090720_poet, Sp_090730_dpsc, Sp_090830_shzw, Sp_090980_fpms,
Sp_091070_ttqe, Sp_091080_ngda, Sp_091090_mxcw, Sp_091100_firh, Sp_091220_eiot, Sp_091250_hytq, Sp_091430_dsmc, Sp_091450_tziu, Sp_091460_cjuw, Sp_091520_iocj, Sp_091560_torw, Sp_091570_enws, Sp_091700_omhy, Sp_091710_regk, Sp_091720_rxpt, Sp_091760_ugoo, Sp_091841z3251, Sp_091850_ptre, Sp_091860_athj, Sp_091880_ufii, Sp_091960_zwdt, Sp_092000_scdu, Sp_092080_mhwt, Sp_092090_dcpf, Sp_092140_tyje,
Sp_092150_dhsp, Sp_092160_keyi, Sp_092260_chtu, Sp_092261z3261, Sp_092280_hnje, Sp_092320_edrw, Sp_092410_nkrm, Sp_092431z3297, Sp_092450_szjp, Sp_092460_nocd, Sp_092470_aejq, Sp_092510_ozzh, Sp_092550_uwxy, Sp_092591z3305, Sp_092711z3311, Sp_092730_mrnd, Sp_092740_qnad, Sp_092760_ixii, Sp_092770_uprp, Sp_092780_hhnz, Sp_092830_coez, Sp_092880_djaj, Sp_092900_aehm, Sp_092910_waka, Sp_092920_hscq,
Sp_092930_ceqq, Sp_092950_kwdz, Sp_092990_jwcp, Sp_093000_txsh, Sp_093010_ffqj, Sp_093020_pqtj, Sp_093031z3322, Sp_093031z3325, Sp_093070_spya, Sp_093080_feat, Sp_093140_ewfq, Sp_093160_suzj, Sp_093230_xmqo, Sp_093250_drtt, Sp_093330_mzts, Sp_093460_xfwu, Sp_093480_osup, Sp_093560_judi, Sp_093580_mnkx, Sp_093630_nfsz, Sp_093641z3352, Sp_093691z3355, Sp_093710_rjnc, Sp_093730_qcpi, Sp_093740_gssh,
Sp_093760_hjzs, Sp_093780_xszf, Sp_093830_ihxc, Sp_093870_qfcu, Sp_093920_qnyi, Sp_093970_dwqg, Sp_094000_qtan, Sp_094010_wprs, Sp_094080_paih, Sp_094120_ffny, Sp_094140_ykyj, Sp_094200_rgds, Sp_094240_ohfe, Sp_094271z3372, Sp_094290_zzhr, Sp_094330_jqks, Sp_094331z3377, Sp_094380_xnrj, Sp_094390_tjfw, Sp_094400_cdwy, Sp_094410_acmm, Sp_094440_ynkj, Sp_094450_sncr, Sp_094470_tahp, Sp_094481z3381,
Sp_094541z3385, Sp_094730_awsk, Sp_094860_cxft, Sp_094890_amdx, Sp_094900_esro, Sp_094930_xntj, Sp_094931z3390, Sp_094970_fnas, Sp_095050_pozp, Sp_095080_uisg, Sp_095110_cwjw, Sp_095130_iuwh, Sp_095200_hage, Sp_095270_tess, Sp_095300_wfgc, Sp_095340_onkh, Sp_095400_edaq, Sp_095420_acot, Sp_095471z3412, Sp_095510_ojid, Sp_095511z3416, Sp_095530_juif, Sp_095540_qiow, Sp_095560_xhzc, Sp_095580_dnsk,
Sp_095600_pxrk, Sp_095630_rhjq, Sp_095670_pazs, Sp_095740_sjhi, Sp_095790_zxut, Sp_095840_iuti, Sp_095850_sdmt, Sp_095890_eszw, Sp_095900_cyiz, Sp_095921z3428, Sp_095940_fqfc, Sp_095951z3432, Sp_095990_jntx, Sp_096010_adgg, Sp_096011z3433, Sp_096080_jccu, Sp_096150_aayx, Sp_096250_iyex, Sp_096330_hwag, Sp_096350_ryko, Sp_096450_kzik, Sp_096480_qsqf, Sp_096530_pomt, Sp_096550_qdzr, Sp_096551z3451,
Sp_096590_qtin, Sp_096650_hoit, Sp_096840_iwtg, Sp_096870_jxdz, Sp_096890_opdh, Sp_096911z3470, Sp_096911z3471, Sp_096920_domo, Sp_096970_nqck, Sp_096991z3482, Sp_097000_ahyn, Sp_097001z3484, Sp_097040_pdrw, Sp_097050_rxdn, Sp_097090_dsws, Sp_097150_jzay, Sp_097170_ndmh, Sp_097190_emtz, Sp_097220_oxuk, Sp_097320_rfey, Sp_097330_nost, Sp_097350_azys, Sp_097360_piko, Sp_097420_peup, Sp_097440_oaad,
Sp_097470_gokc, Sp_097500_gzet, Sp_097520_mpfi, Sp_097600_erjc, Sp_097620_cmja, Sp_097661z3505, Sp_097720_eozk, Sp_097761z3514, Sp_097790_swmk, Sp_097810_qfwg, Sp_097840_txih, Sp_097870_opuy, Sp_097871z3516, Sp_097890_gdtm, Sp_097910_nesr, Sp_097980_epxn, Sp_098011z3518, Sp_098060_oenc, Sp_098100_aisp, Sp_098160_foey, Sp_098191z3528, Sp_098231z3533, Sp_098240_aish, Sp_098310_sjnz, Sp_098330_tssz,
Sp_098340_fett, Sp_098350_opus, Sp_098370_mugh, Sp_098430_xjog, Sp_098480_xexg, Sp_098670_qwid, Sp_098711z3562, Sp_098760_dsih, Sp_098791z3570, Sp_098880_zoor, Sp_098890_fhrn, Sp_098920_reun, Sp_098921z3573, Sp_099040_fyqi, Sp_099060_qwhu, Sp_099080_miwo, Sp_099120_hzdy, Sp_099171z3582, Sp_099250_ermr, Sp_099310_kxha, Sp_099320_pmft, Sp_099330_eero, Sp_099370_juto, Sp_099390_xjck, Sp_099410_ujgo,
Sp_099461z3596, Sp_099500_zzsu, Sp_099510_rggz, Sp_099511z3600, Sp_099540_gqts, Sp_099590_hchz, Sp_099630_yjfq, Sp_099660_zsip, Sp_099740_assk, Sp_099961z3612, Sp_099980_ryuz, Sp_100000_qogx, Sp_100010_zwqd, Sp_100020_mkeu, Sp_100110_fhgz, Sp_100120_hrea, Sp_100130_hsqu, Sp_100140_oarp, Sp_100230_sqhn, Sp_100260_xszx, Sp_100300_icsm, Sp_100320_khfz, Sp_100340_ffnm, Sp_100360_meag, Sp_100371z3625,
Sp_100470_zico, Sp_100480_nraf, Sp_100511z3629, Sp_100520_kddt, Sp_100601z3635, Sp_100620_ajry, Sp_100640_uzai, Sp_100650_mmsz, Sp_100660_wpnf, Sp_100680_rjtn, Sp_100690_uwqt, Sp_100710_mene, Sp_100720_riws, Sp_100740_tugr, Sp_100760_jhjd, Sp_100970_gezh, Sp_100980_qzij, Sp_101010_pury, Sp_101020_qqhd, Sp_101060_kzcs, Sp_101091z3662, Sp_101160_mant, Sp_101191z3667, Sp_101200_xoot, Sp_101201z3668,
Sp_101220_cqkg, Sp_101240_mrqz, Sp_101250_gcxf, Sp_101360_cwuq, Sp_101421z3676, Sp_101460_rcwr, Sp_101470_hrjy, Sp_101480_sqwo, Sp_101520_mndq, Sp_101530_dkre, Sp_101550_awnk, Sp_101590_doje, Sp_101640_kkds, Sp_101731z3685, Sp_101790_fier, Sp_101800_wyar, Sp_101811z3693, Sp_101920_hmmn, Sp_102011z3696, Sp_102050_pgmd, Sp_102060_xtnp, Sp_102070_fnzh, Sp_102211z3700, Sp_102230_zpfq, Sp_102240_rhew,
Sp_102320_hnkh, Sp_102360_gdho, Sp_102361z3707, Sp_102361z3709, Sp_102420_kakp, Sp_102470_xrac, Sp_102480_rmsm, Sp_102500_ntna, Sp_102520_cjwm, Sp_102610_knif, Sp_102630_yygq, Sp_102640_sprc, Sp_102700_fqtj, Sp_102711z3716, Sp_102720_fjhz, Sp_102751z3720, Sp_102760_pojo, Sp_102770_jhqp, Sp_102800_xfex, Sp_102870_ognx, Sp_102890_puhr, Sp_102920_rmtz, Sp_102950_qyxu, Sp_102960_oxxg, Sp_103040_mjoi,
Sp_103060_kxsy, Sp_103070_euzc, Sp_103130_jckz, Sp_103161z3737, Sp_103170_ckhr, Sp_103210_nzsd, Sp_103211z3741, Sp_103270_wdtc, Sp_103380_mzes, Sp_103420_wyqi, Sp_103430_zcmy, Sp_103440_uesh, Sp_103500_szjy, Sp_103530_pzxw, Sp_103590_dczo, Sp_103620_thpk, Sp_103690_ddzw, Sp_103700_yhhy, Sp_103721z3754, Sp_103790_dycs, Sp_103800_yxsu, Sp_103850_aikc, Sp_103870_wsrh, Sp_103900_yegj, Sp_103901z3765,
Sp_103910_ncha, Sp_103920_hsds, Sp_103950_dxed, Sp_104000_duks, Sp_104020_dmho, Sp_104060_pzio, Sp_104070_jaja, Sp_104110_ukrt, Sp_104130_dtzf, Sp_104201z3781, Sp_104290_sucs, Sp_104330_zggh, Sp_104380_perg, Sp_104470_ywiu, Sp_104480_zfnu, Sp_104520_qipm, Sp_104560_cezd, Sp_104640_ccrh, Sp_104660_hghk, Sp_104700_fsgq, Sp_104710_rdpq, Sp_104720_qane, Sp_104730_tqqk, Sp_104770_aqoe, Sp_104820_frca,
Sp_104870_feuh, Sp_104871z3799, Sp_104880_zcmn, Sp_105090_wtxq, Sp_105101z3807, Sp_105130_tuet, Sp_105171z3812, Sp_105360_ptrs, Sp_105390_smuq, Sp_105460_aynx, Sp_105510_ogfk, Sp_105560_cwrn, Sp_105570_ztwc, Sp_105600_htde, Sp_105650_kghw, Sp_105670_kkso, Sp_105691z3827, Sp_105790_qhsd, Sp_105800_zrmc, Sp_105840_fewp, Sp_105870_tkaa, Sp_106010_nkzp, Sp_106110_jdpy, Sp_106120_uhhw, Sp_106170_fhfr,
Sp_106220_fsdw, Sp_106240_kgmy, Sp_106250_mxum, Sp_106330_nocr, Sp_106331z3842, Sp_106370_jdjs, Sp_106480_xuck, Sp_106490_oxfx, Sp_106510_gkqp, Sp_106580_dzhx, Sp_106630_qsux, Sp_106640_tzhr, Sp_106681z3862, Sp_106700_ahhk, Sp_106750_ynhc, Sp_106850_rygh, Sp_106860_jkyj, Sp_106871z3868, Sp_106881z3869, Sp_106910_hoho, Sp_106940_gwau, Sp_106961z3872, Sp_107000_esjo, Sp_107010_iqpe, Sp_107040_oonn,
Sp_107111z3877, Sp_107120_krup, Sp_107150_peqn, Sp_107171z3886, Sp_107171z3890, Sp_107200_qetn, Sp_107230_jqya, Sp_107311z3959, Sp_107320_tacc, Sp_107340_aapo, Sp_107360_xjej, Sp_107390_xcmi, Sp_107410_ucwr, Sp_107470_hrkg, Sp_107550_oryn, Sp_107590_ruze, Sp_107680_ctwu, Sp_107700_pwea, Sp_107710_jknz, Sp_107780_ggtg, Sp_107790_doig, Sp_107811z3969, Sp_107820_eykt, Sp_107840_jcsu, Sp_107900_qcyw,
Sp_107950_dyex, Sp_107960_krdf, Sp_107970_ruzs, Sp_108060_espw, Sp_108110_cazn, Sp_108120_yrqd, Sp_108170_qwce, Sp_108191z4008, Sp_108220_wgwu, Sp_108320_caqz, Sp_108370_teay, Sp_108380_deut, Sp_108421z4013, Sp_108461z4019, Sp_108530_tqyj, Sp_108550_odpw, Sp_108690_zzkh, Sp_108700_qnie, Sp_108701z4033, Sp_108710_uqmz, Sp_108720_soki, Sp_108721z4034, Sp_108830_hyuc, Sp_108881z4042, Sp_108910_xgxp,
Sp_108920_njaw, Sp_108930_ewrq, Sp_108940_anyc, Sp_108961z4043, Sp_108980_apme, Sp_109000_wfhr, Sp_109010_hgce, Sp_109030_sqej, Sp_109140_hrno, Sp_109230_xdys, Sp_109270_mrrq, Sp_109280_fyyc, Sp_109360_eroi, Sp_109361z4061, Sp_109420_sare, Sp_109550_ftcg, Sp_109580_kihe, Sp_109600_ecdr, Sp_109710_fhsh, Sp_109750_krkr, Sp_109790_xfyt, Sp_109820_pnsz, Sp_109840_wtzj, Sp_109870_cdmq, Sp_109920_qkac
